Organism: Citrus clementina
Source: MapMan bin assignment (PLAZA 5.0)

Genes assigned to this bin (1):
- LOC18056124 (uncharacterized LOC18056124)

MapMan bin: Protein homeostasis > ubiquitin-proteasome system > membrane-associated protein degradation > ER-associated protein degradation (ERAD) > HRD1 E3 ubiquitin ligase complex > associated plant-specific component EBS7
Identifier: 19.2.4.2.1.5
Parent bin: Protein homeostasis > ubiquitin-proteasome system > membrane-associated protein degradation > ER-associated protein degradation (ERAD) > HRD1 E3 ubiquitin ligase complex
